Organism: Lingula anatina. Proteins placed by automatic annotation (unreviewed entries).

Sub-pathway: 5-amino-1-(5-phospho-D-ribosyl)imidazole from N(2)-formyl-N(1)-(5-phospho-D-ribosyl)glycinamide
Step 1 of 2: phosphoribosylformylglycinamidine synthase (EC 6.3.5.3). Genes: LOC106157702 (A0A1S3HUZ4)
  N(2)-formyl-N(1)-(5-phospho-beta-D-ribosyl)glycinamide + L-glutamine + ATP + H2O = 2-formamido-N(1)-(5-O-phospho-beta-D-ribosyl)acetamidine + L-glutamate + ADP + phosphate + H(+) [RHEA:17129]
Step 2 of 2: phosphoribosylformylglycinamidine cyclo-ligase (EC 6.3.3.1); phosphoribosylamine--glycine ligase (EC 6.3.4.13); phosphoribosylglycinamide formyltransferase 1 (EC 2.1.2.2). Genes: LOC106161237 (A0A1S3I6X1)
  2-formamido-N(1)-(5-O-phospho-beta-D-ribosyl)acetamidine + ATP = 5-amino-1-(5-phospho-beta-D-ribosyl)imidazole + ADP + phosphate + H(+) [RHEA:23032]
  5-phospho-beta-D-ribosylamine + glycine + ATP = N(1)-(5-phospho-beta-D-ribosyl)glycinamide + ADP + phosphate + H(+) [RHEA:17453]
  N(1)-(5-phospho-beta-D-ribosyl)glycinamide + (6R)-10-formyltetrahydrofolate = N(2)-formyl-N(1)-(5-phospho-beta-D-ribosyl)glycinamide + (6S)-5,6,7,8-tetrahydrofolate + H(+) [RHEA:15053]

Sub-pathway: 5-amino-1-(5-phospho-D-ribosyl)imidazole-4-carboxamide from 5-amino-1-(5-phospho-D-ribosyl)imidazole-4-carboxylate
Step 2 of 2: adenylosuccinate lyase (EC 4.3.2.2). Genes: LOC106174979 (A0A1S3JPD1)
  N(6)-(1,2-dicarboxyethyl)-AMP = fumarate + AMP [RHEA:16853]
  (2S)-2-[5-amino-1-(5-phospho-beta-D-ribosyl)imidazole-4-carboxamido]succinate = 5-amino-1-(5-phospho-beta-D-ribosyl)imidazole-4-carboxamide + fumarate [RHEA:23920]

Sub-pathway: IMP from 5-formamido-1-(5-phospho-D-ribosyl)imidazole-4-carboxamide
Step 1 of 1: IMP cyclohydrolase (EC 3.5.4.10); phosphoribosylaminoimidazolecarboxamide formyltransferase (EC 2.1.2.3). Genes: LOC106160095 (A0A1S3I3X9), LOC106167672 (A0A1S3IUT4)
  IMP + H2O = 5-formamido-1-(5-phospho-D-ribosyl)imidazole-4-carboxamide [RHEA:18445]
  (6R)-10-formyltetrahydrofolate + 5-amino-1-(5-phospho-beta-D-ribosyl)imidazole-4-carboxamide = 5-formamido-1-(5-phospho-D-ribosyl)imidazole-4-carboxamide + (6S)-5,6,7,8-tetrahydrofolate [RHEA:22192]
  10-formyldihydrofolate + 5-amino-1-(5-phospho-beta-D-ribosyl)imidazole-4-carboxamide = 5-formamido-1-(5-phospho-D-ribosyl)imidazole-4-carboxamide + 7,8-dihydrofolate [RHEA:59144]

Sub-pathway: N(1)-(5-phospho-D-ribosyl)glycinamide from 5-phospho-alpha-D-ribose 1-diphosphate
Step 1 of 2: amidophosphoribosyltransferase (EC 2.4.2.14). Genes: LOC106173499 (A0A1S3JJL2), LOC106177940 (A0A1S3K1D1)
  5-phospho-beta-D-ribosylamine + L-glutamate + diphosphate = 5-phospho-alpha-D-ribose 1-diphosphate + L-glutamine + H2O [RHEA:14905]

Not placed at a step:
Other members. Genes: LOC106173523 (A0A1S3JIE0), LOC106177955 (A0A1S3K1F7)

Pathway: IMP biosynthesis via de novo pathway (purine metabolism) in Lingula anatina.
